# Carbohydrate metabolism > nucleotide sugar biosynthesis > UDP-D-glucuronic acid biosynthesis > myo-inositol oxidation pathway (MIOP) > multifunctional UDP-monosaccharide pyrophosphorylase

Organism: Vaccinium macrocarpon
Source: MapMan bin assignment (PLAZA 5.0)

Genes assigned to this bin (1):
- vmacro00869

Identifier: 3.13.3.2.3
Parent bin: Carbohydrate metabolism > nucleotide sugar biosynthesis > UDP-D-glucuronic acid biosynthesis > myo-inositol oxidation pathway (MIOP)
